Organism: Triticum aestivum
Source: MapMan bin assignment (PLAZA 5.0)

Genes assigned to this bin (3):
- LOC123063429 (periodic tryptophan protein 2)
- LOC123140460 (periodic tryptophan protein 2)
- LOC123182659 (periodic tryptophan protein 2)

MapMan bin: Protein biosynthesis > ribosome biogenesis > small ribosomal subunit (SSU) > SSU processome > pre-40S ribosomal subunit nuclear assembly > UtpB module > assembly factor (PWP2/UTP1)
Identifier: 17.1.3.2.1.3.5
Parent bin: Protein biosynthesis > ribosome biogenesis > small ribosomal subunit (SSU) > SSU processome > pre-40S ribosomal subunit nuclear assembly > UtpB module
